Serine biosynthesis in Cysteiniphilum QT6929

Genome GCF_030035755.1 (Gammaproteobacteria); 4 of 4 orthologous groups present.

- SerA, Phosphoglycerate dehydrogenase (COG0111; EC 1.1.1.95): NYP54_RS09185 (WP_283156253.1, 413 aa)
  (2R)-3-phosphoglycerate + NAD(+) = 3-phosphooxypyruvate + NADH + H(+)
- SerC, Phosphoserine aminotransferase (COG1932; EC 2.6.1.52): NYP54_RS05550 (WP_283155701.1, 350 aa)
  (1) O-phospho-L-serine + 2-oxoglutarate = 3-phosphooxypyruvate + L-glutamate. (2) 4-(phosphooxy)-L-threonine + 2-oxoglutarate = (R)-3-hydroxy-2-oxo-4-phosphooxybutanoate + L-glutamate
- SerB, Phosphoserine phosphatase (COG0560; EC 3.1.3.3): NYP54_RS07420 (WP_283155975.1, 228 aa), NYP54_RS10400 (WP_283156445.1, 219 aa)
  (1) O-phospho-L-serine + H2O = L-serine + phosphate. (2) O-phospho-D-serine + H2O = D-serine + phosphate
- GlyA, Glycine/serine hydroxymethyltransferase (COG0112; EC 2.1.2.1): NYP54_RS09855 (WP_283157530.1, 425 aa)
  (6R)-5,10-methylene-5,6,7,8-tetrahydrofolate + glycine + H2O = (6S)-5,6,7,8-tetrahydrofolate + L-serine
